Cysteine biosynthesis in Streptomonospora litoralis M2

Genome GCF_004323735.1 (Actinomycetota); 6 of 8 orthologous groups present.

- CysN, Sulfate adenylyltransferase large subunit (COG2895; EC 2.7.7.4): EKD16_RS19840 (WP_131100135.1, 422 aa)
- MET3, Sulfate adenylyltransferase small subunit (COG2046; EC 2.7.7.4): EKD16_RS19780 (WP_242677073.1, 526 aa)
- CysC, Adenylylsulfate kinase (COG0529; EC 2.7.1.25): EKD16_RS19780 (WP_242677073.1, 526 aa)
- CysH, Phosphoadenylyl sulfate (PAPS) reductase (COG0175; EC 1.8.4.8): EKD16_RS14155 (WP_131098817.1, 230 aa), EKD16_RS19845 (WP_131100138.1, 310 aa), EKD16_RS25070 (WP_131103027.1, 279 aa)
- CysI, Sulfite reductase beta subunit (hemoprotein) (COG0155; EC 1.8.1.2): EKD16_RS14145 (WP_131098815.1, 558 aa)
- CysK, Cysteine synthase (COG0031; EC 2.5.1.47): EKD16_RS05325 (WP_131097371.1, 315 aa), EKD16_RS17100 (WP_131099299.1, 380 aa), EKD16_RS19675 (WP_131100054.1, 455 aa)
Not found in this genome: CysJ (COG0369), CysE (COG1045)
